# AGPAT4
Organism: Homo sapiens
Evidence: text mining, prediction, high-throughput screens or automatic expansion of pathway diagrams; not curated as such by hand
Identifier: Q9NRZ5
Protein name: 1-acyl-sn-glycerol-3-phosphate acyltransferase delta

Text-mined or predicted regulation:
Transcription factors without a cited paper, each regulates transcription of AGPAT4: ATF1, ATF7, CREB3, E2F6, FOSL1, FOXJ2, FOXK2, GATA1, GATA2, IKZF1, JUNB, JUND, MEIS2, MYNN, NFE2, PBX2, PKNOX1, POU4F2, SETDB1, SOX6, STAT5A, TAL1, ZEB2, ZNF24, ZNF644 [ReMap, DoRothEA confidence D]; CTCF, EGR1, ESR1, ETS1, FOS, FOXP1, HNF4A, MITF, SPI1, STAT1, ZNF263 [PAZAR, DoRothEA confidence D]; E2F1, E2F2 [RegNetwork, TRED, DoRothEA confidence D]; TAF1 [ENCODE-proximal]